L-phenylalanine biosynthesis in Marinobacter adhaerens

Class: Amino-acid biosynthesis. Proteins placed by automatic annotation (unreviewed entries).

Sub-pathway: phenylpyruvate from prephenate
Step 1 of 1: prephenate dehydratase (EC 4.2.1.51); chorismate mutase (EC 5.4.99.5). Genes: pheA (HLV39_04765, A0A851HXU6)
  prephenate + H(+) = 3-phenylpyruvate + CO2 + H2O [RHEA:21648]
  chorismate = prephenate [RHEA:13897]
